Organism: Corynebacterium urogenitale. Proteins placed by automatic annotation (unreviewed entries).

Other members. Genes: aftA (CUROG_00770, A0A5J6Z3C2)

Pathway: cell wall polysaccharide biosynthesis (cell wall biogenesis) in Corynebacterium urogenitale.
